MapMan bin: Lipid metabolism > glycerolipid biosynthesis > triacylglycerol > phospholipid:diacylglycerol acyltransferase activities > phospholipid:diacylglycerol acyltransferase (PDAT)
Species: Pisum sativum
Database: MapMan bin assignment (PLAZA 5.0)
Identifier: 5.2.3.2.1
Parent bin: Lipid metabolism > glycerolipid biosynthesis > triacylglycerol > phospholipid:diacylglycerol acyltransferase activities

Genes assigned to this bin (2):
- Psat4g183520
- Psat7g143920
